Organism: Zea mays
Source: MapMan bin assignment (PLAZA 5.0)

Genes assigned to this bin (1):
- LOC100272318 (ribonucleoprotein)

MapMan bin: RNA processing > organelle machinery > plastidial mRNA stabilisation > ribonucleoprotein (CP33a)
Identifier: 16.11.2.3
Parent bin: RNA processing > organelle machinery > plastidial mRNA stabilisation
